Phytohormone action > signalling peptides > NCRP (non-cysteine-rich-peptide) category > PIP/PIPL-peptide activity > PIP/PIPL peptide receptor (RLK7)
Quercus lobata, MapMan bin assignment (PLAZA 5.0)

Identifier: 11.10.1.1.2
Parent bin: Phytohormone action > signalling peptides > NCRP (non-cysteine-rich-peptide) category > PIP/PIPL-peptide activity

Genes assigned to this bin (4):
- LOC115968334 (receptor-like protein kinase 7)
- LOC115971362 (receptor-like protein kinase 7)
- LOC115971728 (receptor-like protein kinase 7)
- QL11p027050
